Organism: Micromonospora marina. Proteins placed by automatic annotation (unreviewed entries).

Sub-pathway: 5-phospho-alpha-D-ribose 1-diphosphate from D-ribose 5-phosphate (route I)
Step 1 of 1: ribose-phosphate diphosphokinase (EC 2.7.6.1). Genes: prs (GA0070215_12321, A0A1C5A1G0)
  D-ribose 5-phosphate + ATP = 5-phospho-alpha-D-ribose 1-diphosphate + AMP + H(+) [RHEA:15609]

Pathway: 5-phospho-alpha-D-ribose 1-diphosphate biosynthesis (metabolic intermediate biosynthesis) in Micromonospora marina.
